tRNA modification in Fibrobacter succinogenes sub succinogenes S85

Genome GCF_000024665.1 (Other_Bacteria); 36 of 67 orthologous groups present.

- DusA, tRNA-dihydrouridine synthase (COG0042; EC 1.3.1.91): FISUC_RS03090 (WP_014545397.1, 345 aa), FISUC_RS03295 (WP_014545435.1, 392 aa), FISUC_RS12925 (WP_014547175.1, 330 aa)
  (1) 5,6-dihydrouridine(20) in tRNA + NADP(+) = uridine(20) in tRNA + NADPH + H(+). (2) 5,6-dihydrouridine(20) in tRNA + NAD(+) = uridine(20) in tRNA + NADH + H(+)
- MiaA, tRNA A37 N6-isopentenylltransferase MiaA (COG0324; EC 2.5.1.75): FISUC_RS03370 (WP_014545443.1, 315 aa)
  adenosine(37) in tRNA + dimethylallyl diphosphate = N(6)-dimethylallyladenosine(37) in tRNA + diphosphate
- MiaB, tRNA A37 methylthiotransferase MiaB (COG0621; EC 2.8.4.3): FISUC_RS02255 (WP_012820295.1, 440 aa), FISUC_RS09355 (WP_244263626.1, 437 aa), FISUC_RS12065 (WP_014547021.1, 467 aa)
  N(6)-dimethylallyladenosine(37) in tRNA + (sulfur carrier)-SH + AH2 + 2 S-adenosyl-L-methionine = 2-methylsulfanyl-N(6)-dimethylallyladenosine(37) in tRNA + (sulfur carrier)-H + 5'-deoxyadenosine + L-methionine + A + S-adenosyl-L-homocysteine + 2 H(+)
- TsaB, tRNA A37 threonylcarbamoyladenosine modification protein TsaB (COG1214): FISUC_RS00270 (WP_014545229.1, 209 aa)
- TsaC, tRNA A37 threonylcarbamoyladenosine synthetase subunit TsaC/SUA5/YrdC (COG0009; EC 2.7.7.87): FISUC_RS02070 (WP_244263711.1, 319 aa), FISUC_RS13115 (WP_014547210.1, 195 aa)
  L-threonine + hydrogencarbonate + ATP = L-threonylcarbamoyladenylate + diphosphate + H2O
- TsaD, tRNA A37 threonylcarbamoyltransferase TsaD (COG0533; EC 2.3.1.234): FISUC_RS09560 (WP_014546577.1, 335 aa)
  L-threonylcarbamoyladenylate + adenosine(37) in tRNA = N(6)-L-threonylcarbamoyladenosine(37) in tRNA + AMP + H(+)
- TsaE, tRNA A37 threonylcarbamoyladenosine biosynthesis protein TsaE (COG0802): FISUC_RS01635 (WP_012820169.1, 137 aa)
- TcdA, tRNA A37 threonylcarbamoyladenosine dehydratase (COG1179): FISUC_RS05275 (WP_014545794.1, 277 aa), FISUC_RS14630 (WP_014545016.1, 214 aa)
- TrmB, tRNA G46 N7-methylase TrmB (COG0220; EC 2.1.1.33): FISUC_RS05690 (WP_015731927.1, 268 aa), FISUC_RS11690 (WP_015732262.1, 250 aa)
  guanosine(46) in tRNA + S-adenosyl-L-methionine = N(7)-methylguanosine(46) in tRNA + S-adenosyl-L-homocysteine
- TrmD, tRNA G37 N-methylase TrmD (COG0336; EC 2.1.1.228): FISUC_RS12100 (WP_014547027.1, 234 aa)
  guanosine(37) in tRNA + S-adenosyl-L-methionine = N(1)-methylguanosine(37) in tRNA + S-adenosyl-L-homocysteine + H(+)
- MnmA, tRNA U34 2-thiouridine synthase MnmA/TrmU, contains the PP-loop ATPase domain (COG0482; EC 2.8.1.13): FISUC_RS04330 (WP_014545615.1, 355 aa), FISUC_RS05355 (WP_015731911.1, 366 aa)
  S-sulfanyl-L-cysteinyl-[protein] + uridine(34) in tRNA + AH2 + ATP = 2-thiouridine(34) in tRNA + L-cysteinyl-[protein] + A + AMP + diphosphate + H(+)
- MnmE, tRNA U34 5-carboxymethylaminomethyl modifying GTPase MnmE/TrmE (COG0486): FISUC_RS03640 (WP_014545496.1, 460 aa)
- MnmG, tRNA U34 5-carboxymethylaminomethyl modifying enzyme MnmG/GidA (COG0445): FISUC_RS14615 (WP_014545013.1, 633 aa)
- PcnB, tRNA nucleotidyltransferase/poly(A) polymerase (COG0617; EC 2.7.7.72): FISUC_RS07610 (WP_015732042.1, 426 aa)
  a tRNA precursor + 2 CTP + ATP = a tRNA with a 3' CCA end + 3 diphosphate
- QueA, S-adenosylmethionine:tRNA-ribosyltransferase-isomerase (queuine synthetase) (COG0809; EC 2.4.99.17): FISUC_RS03685 (WP_014545502.1, 348 aa)
  7-aminomethyl-7-carbaguanosine(34) in tRNA + S-adenosyl-L-methionine = epoxyqueuosine(34) in tRNA + adenine + L-methionine + 2 H(+)
- QueC, 7-cyano-7-deazaguanine synthase (queuosine biosynthesis) (COG0603; EC 6.3.4.20): FISUC_RS14845 (WP_014545058.1, 217 aa)
  7-carboxy-7-carbaguanine + NH4(+) + 2 ATP = 7-cyano-7-carbaguanine + 2 AMP + 2 diphosphate + 2 H(+)
- QueD, 6-pyruvoyl-tetrahydropterin synthase (COG0720; EC 4.1.2.50): FISUC_RS14840 (WP_014545057.1, 109 aa)
  7,8-dihydroneopterin 3'-triphosphate + H2O = 6-carboxy-5,6,7,8-tetrahydropterin + triphosphate + acetaldehyde + 2 H(+)
- QueE, 7-carboxy-7-deazaguanine synthase NrdG/QueE (COG0602; EC:4.3.99.3): FISUC_RS10295 (WP_014546706.1, 369 aa), FISUC_RS14835 (WP_014545056.1, 224 aa)
  6-carboxy-5,6,7,8-tetrahydropterin + H(+) = 7-carboxy-7-carbaguanine + NH4(+)
- QueFC, NADPH-dependent 7-cyano-7-deazaguanine reductase QueF, C-terminal domain (COG0780; EC 1.7.1.13): FISUC_RS11590 (WP_015732255.1, 158 aa)
  7-aminomethyl-7-carbaguanine + 2 NADP(+) = 7-cyano-7-carbaguanine + 2 NADPH + 3 H(+)
- SpoU, tRNA G18 (ribose-2'-O)-methylase SpoU (COG0566; EC 2.1.1.34): FISUC_RS01820 (WP_012820207.1, 250 aa), FISUC_RS02450 (WP_012820334.1, 371 aa), FISUC_RS05020 (WP_015731886.1, 218 aa), FISUC_RS08245 (WP_014546323.1, 415 aa)
  guanosine(18) in tRNA + S-adenosyl-L-methionine = 2'-O-methylguanosine(18) in tRNA + S-adenosyl-L-homocysteine + H(+)
- TadA, tRNA(Arg) A34 adenosine deaminase TadA (COG0590; EC 3.5.4.33): FISUC_RS12915 (WP_014547173.1, 164 aa), FISUC_RS15195 (WP_015732484.1, 210 aa)
  adenosine(34) in tRNA + H2O + H(+) = inosine(34) in tRNA + NH4(+)
- RluF, tRNA(Tyr)-35 pseudouridylate synthase RluF (COG1187): FISUC_RS01935 (WP_012820230.1, 183 aa), FISUC_RS03305 (WP_015731778.1, 234 aa), FISUC_RS10930 (WP_014546821.1, 243 aa), FISUC_RS12895 (WP_014547169.1, 286 aa)
- Tgt, Queuine/archaeosine tRNA-ribosyltransferase (COG0343; EC 2.4.2.29): FISUC_RS11885 (WP_014546993.1, 379 aa), FISUC_RS15280 (WP_014545142.1, 382 aa)
  7-aminomethyl-7-carbaguanine + guanosine(34) in tRNA = 7-aminomethyl-7-carbaguanosine(34) in tRNA + guanine
- TilS, tRNA(Ile)-lysidine synthase TilS/MesJ or tRNA-C32 2-thiocytidine synthase TtcA (COG0037; EC 6.3.4.19;EC 2.8.1.-): FISUC_RS02225 (WP_012820289.1, 286 aa), FISUC_RS06650 (WP_041260116.1, 240 aa), FISUC_RS13965 (WP_014544898.1, 393 aa)
  cytidine(34) in tRNA(Ile2) + L-lysine + ATP = lysidine(34) in tRNA(Ile2) + AMP + diphosphate + H(+)
- Trm4, tRNA-C34 or C48 C5-methylase Trm4/Trm9 (COG0144; EC:2.1.1.229;EC 2.1.1.-): FISUC_RS11235 (WP_244263648.1, 407 aa), FISUC_RS11430 (WP_014546914.1, 253 aa)
  5-(carboxymethyl)uridine(34) in tRNA + S-adenosyl-L-methionine = 5-(2-methoxy-2-oxoethyl)uridine(34) in tRNA + S-adenosyl-L-homocysteine
- TrmA, tRNA/tmRNA/rRNA uracil-C5-methylase, TrmA/RlmC/RlmD family (COG2265; EC 2.1.1.35;EC 2.1.1.189;EC 2.1.1.190): FISUC_RS04015 (WP_014545559.1, 386 aa), FISUC_RS11185 (WP_015732234.1, 466 aa)
  uridine(54) in tRNA + S-adenosyl-L-methionine = 5-methyluridine(54) in tRNA + S-adenosyl-L-homocysteine + H(+); uridine(747) in 23S rRNA + S-adenosyl-L-methionine = 5-methyluridine(747) in 23S rRNA + S-adenosyl-L-homocysteine + H(+); uridine(1939) in 23S rRNA + S-adenosyl-L-methionine = 5-methyluridine(1939) in 23S rRNA + S-adenosyl-L-homocysteine + H(+)
- TrmFO, Folate-dependent tRNA-U54 methylase TrmFO/GidA (COG1206; EC 2.1.1.74): FISUC_RS14430 (WP_014544980.1, 443 aa)
  (1) uridine(54) in tRNA + (6R)-5,10-methylene-5,6,7,8-tetrahydrofolate + NADH + H(+) = 5-methyluridine(54) in tRNA + (6S)-5,6,7,8-tetrahydrofolate + NAD(+). (2) uridine(54) in tRNA + (6R)-5,10-methylene-5,6,7,8-tetrahydrofolate + NADPH + H(+) = 5-methyluridine(54) in tRNA + (6S)-5,6,7,8-tetrahydrofolate + NADP(+)
- TrmJ, tRNA-C32,U32 (ribose-2'-O)-methylase TrmJ or a related methyltransferase (COG0565; EC 2.1.1.200): FISUC_RS15525 (WP_014545191.1, 269 aa)
  (1) cytidine(32) in tRNA + S-adenosyl-L-methionine = 2'-O-methylcytidine(32) in tRNA + S-adenosyl-L-homocysteine + H(+). (2) uridine(32) in tRNA + S-adenosyl-L-methionine = 2'-O-methyluridine(32) in tRNA + S-adenosyl-L-homocysteine + H(+)
- Dcm, tRNA-C38 C5-methylase DNMT2/TRDMT1 (COG0270; EC 2.1.1.204): FISUC_RS04655 (WP_014545676.1, 418 aa)
  cytidine(38) in tRNA + S-adenosyl-L-methionine = 5-methylcytidine(38) in tRNA + S-adenosyl-L-homocysteine + H(+)
- CmoB, tRNA-U34 carboxymethyltransferase CmoB (COG0500; EC 2.5.1.-): FISUC_RS01685 (WP_012820179.1, 206 aa)
- CmoM, tRNA-U34 5-carboxymethoxyuridine methylase CmoM (COG2227; EC:2.1.1.-): FISUC_RS06935 (WP_015732006.1, 228 aa), FISUC_RS14205 (WP_015732428.1, 278 aa)
- TapT, tRNA-U47 aminocarboxypropyltransferase TapT (COG1187; EC:2.5.1.25): FISUC_RS01935 (WP_012820230.1, 183 aa), FISUC_RS03305 (WP_015731778.1, 234 aa), FISUC_RS10930 (WP_014546821.1, 243 aa), FISUC_RS12895 (WP_014547169.1, 286 aa)
  a uridine in tRNA + S-adenosyl-L-methionine = a 3-[(3S)-3-amino-3-carboxypropyl]uridine in tRNA + S-methyl-5'-thioadenosine + H(+)
- TrmO, tRNA (Thr-GGU) A37 N6-methylase (COG1720; EC 2.1.1.-): FISUC_RS09855 (WP_014546624.1, 263 aa), FISUC_RS11645 (WP_014546949.1, 225 aa)
- Trm14, tRNA-G6 N2-methylase Trm14 (COG0116; EC 2.1.1.256): FISUC_RS01850 (WP_012820213.1, 504 aa)
  guanosine(6) in tRNA + S-adenosyl-L-methionine = N(2)-methylguanosine(6) in tRNA + S-adenosyl-L-homocysteine + H(+)
- TruA, tRNA-U38,U39,U40 pseudouridine synthase TruA (COG0101; EC 5.4.99.12): FISUC_RS03385 (WP_014545446.1, 250 aa)
  uridine(38/39/40) in tRNA = pseudouridine(38/39/40) in tRNA
- TruB, tRNA-U55 pseudouridine synthase TruB (COG0130; EC 5.4.99.25): FISUC_RS11555 (WP_014546936.1, 318 aa)
  uridine(55) in tRNA = pseudouridine(55) in tRNA
Not found in this genome: MiaE (COG4445), Bud32 (COG3642), Pcc1 (COG2892), Trm11 (COG1041), MnmC (COG4121), QueG (COG1600), CCA1 (COG1746), Cgi121 (COG1617), Gcd14 (COG2519), Pus10 (COG1258), SEN2 (COG1676), SelU (COG2603), Tan1 (COG1818), Thg1 (COG4021), TiaS (COG1571), TmcA (COG1444), TmcAL (COG1323), Trl1 (COG5324), Trm5 (COG2520), Trm7 (COG0293), TrmK (COG2384), TrmL (COG0219), TrmN6 (COG4123), TrmR (COG4122), TrmY (COG1901), Trm1 (COG1867), Trm10 (COG2419), TruD (COG0585), Tyw1 (COG0731), Tyw3 (COG1590),  (COG2117)
